MapMan bin: Solute transport > carrier-mediated transport > APC superfamily > metal cation transporter (NRAMP)
Species: Digitaria exilis
Database: MapMan bin assignment (PLAZA 5.0)
Identifier: 24.2.3.10
Parent bin: Solute transport > carrier-mediated transport > APC superfamily

Genes assigned to this bin (7):
- Dexi1A01G0002880
- Dexi1B01G0002990
- Dexi2B01G0008330
- Dexi3B01G0035280
- Dexi4A01G0020700
- Dexi7B01G0001260
- DexiUA01G0007110
